# Secondary metabolism > phenolics > flavonoid biosynthesis > flavonols

Organism: Avicennia marina
Source: MapMan bin assignment (PLAZA 5.0)

Secondary metabolism > phenolics > flavonoid biosynthesis > flavonols > flavonol synthase (2):
- MSTRG.1465
- MSTRG.28290

Identifier: 9.2.2.6
Parent bin: Secondary metabolism > phenolics > flavonoid biosynthesis
Child terms with annotated genes: Secondary metabolism > phenolics > flavonoid biosynthesis > flavonols > flavonol synthase (2)
